Organism: Xenorhabdus ishibashii. Proteins placed by automatic annotation (unreviewed entries).

Sub-pathway: L-serine from 3-phospho-D-glycerate
Step 1 of 3: phosphoglycerate dehydrogenase (EC 1.1.1.95); 2-oxoglutarate reductase (EC 1.1.1.399). Genes: Xish_00759 (A0A2D0KDW4)
  (2R)-3-phosphoglycerate + NAD(+) = 3-phosphooxypyruvate + NADH + H(+) [RHEA:12641]
  (R)-2-hydroxyglutarate + NAD(+) = 2-oxoglutarate + NADH + H(+) [RHEA:49612]
Step 2 of 3: phosphoserine transaminase (EC 2.6.1.52). Genes: serC (G1UIH8), serC (Xish_00434, A0A2D0KD04)
  O-phospho-L-serine + 2-oxoglutarate = 3-phosphooxypyruvate + L-glutamate [RHEA:14329]
  4-(phosphooxy)-L-threonine + 2-oxoglutarate = (R)-3-hydroxy-2-oxo-4-phosphooxybutanoate + L-glutamate [RHEA:16573]
Step 3 of 3: phosphoserine phosphatase (EC 3.1.3.3). Genes: Xish_02396 (A0A2D0KIN4)
  O-phospho-D-serine + H2O = D-serine + phosphate [RHEA:24873]
  O-phospho-L-serine + H2O = L-serine + phosphate [RHEA:21208]

Pathway: L-serine biosynthesis (amino-acid biosynthesis) in Xenorhabdus ishibashii.
